A KEGG organism pathway
Organism: Candidatus Electrothrix aestuarii (Prokaryotes > Bacteria > Thermodesulfobacteriota > Electrothrix)
Projected from a reference pathway through KEGG orthologs, so not all of it need apply to this organism.
Only part of this genome's gene assignments is listed here.

Reactions:
- 6-(Hydroxymethyl)-7,8-dihydropterin => 6-Hydroxymethyl-7,8-dihydropterin diphosphate. ATP + 6-(Hydroxymethyl)-7,8-dihydropterin <=> AMP + 6-Hydroxymethyl-7,8-dihydropterin diphosphate (R03503, EC 2.7.6.3). Catalysed by 2-amino-4-hydroxy-6-hydroxymethyldihydropteridine diphosphokinase: folK (Q3M24_07315).
- 6-(Hydroxymethyl)-7,8-dihydropterin => Dihydropteroate. 6-(Hydroxymethyl)-7,8-dihydropterin + 4-Aminobenzoate <=> Dihydropteroate + H2O (R03066, EC 2.5.1.15). Catalysed by dihydropteroate synthase: folP (Q3M24_20140).
- 6-Hydroxymethyl-7,8-dihydropterin diphosphate => Dihydropteroate. 6-Hydroxymethyl-7,8-dihydropterin diphosphate + 4-Aminobenzoate <=> Diphosphate + Dihydropteroate (R03067, EC 2.5.1.15). Catalysed by dihydropteroate synthase: folP.
- 7,8-Dihydroneopterin 3'-triphosphate => 6-Carboxy-5,6,7,8-tetrahydropterin. 7,8-Dihydroneopterin 3'-triphosphate + H2O <=> 6-Carboxy-5,6,7,8-tetrahydropterin + Acetaldehyde + Triphosphate (R09959, EC 4.1.2.50). Catalysed by 6-pyruvoyltetrahydropterin/6-carboxytetrahydropterin synthase: queD (Q3M24_20495).
- 6-Carboxy-5,6,7,8-tetrahydropterin => 7-Carboxy-7-carbaguanine. 6-Carboxy-5,6,7,8-tetrahydropterin <=> 7-Carboxy-7-carbaguanine + Ammonia (R10002, EC 4.3.99.3). Catalysed by 7-carboxy-7-deazaguanine synthase: Q3M24_20490.
- 7-Carboxy-7-carbaguanine => 7-Cyano-7-carbaguanine. 2 ATP + Ammonia + 7-Carboxy-7-carbaguanine <=> 2 AMP + 2 Diphosphate + 7-Cyano-7-carbaguanine (R09978, EC 6.3.4.20). Catalysed by 7-cyano-7-deazaguanine synthase: queC (Q3M24_07125).
- 7,8-Dihydroneopterin 3'-triphosphate => 6-Pyruvoyltetrahydropterin. 7,8-Dihydroneopterin 3'-triphosphate <=> 6-Pyruvoyltetrahydropterin + Triphosphate (R04286, EC 4.2.3.12). Catalysed by 6-pyruvoyltetrahydropterin/6-carboxytetrahydropterin synthase: queD.
- GTP => (8S)-3',8-Cyclo-7,8-dihydroguanosine 5'-triphosphate. GTP + S-Adenosyl-L-methionine + Reduced acceptor <=> (8S)-3',8-Cyclo-7,8-dihydroguanosine 5'-triphosphate + 5'-Deoxyadenosine + L-Methionine + Acceptor (R09394, EC 4.1.99.22). Catalysed by GTP 3',8-cyclase: moaA (Q3M24_14240).
- (8S)-3',8-Cyclo-7,8-dihydroguanosine 5'-triphosphate => Precursor Z. (8S)-3',8-Cyclo-7,8-dihydroguanosine 5'-triphosphate + H2O <=> Precursor Z + Diphosphate (R11372, EC 4.6.1.17). Catalysed by cyclic pyranopterin monophosphate synthase: moaC (Q3M24_12915).
- Molybdoenzyme molybdenum cofactor => Guanylyl molybdenum cofactor. Molybdoenzyme molybdenum cofactor + GTP <=> Guanylyl molybdenum cofactor + Diphosphate (R11581, EC 2.7.7.77). Catalysed by molybdenum cofactor guanylyltransferase: mobB (Q3M24_08230).

This pathway is Folate biosynthesis - Candidatus Electrothrix aestuarii.
KEGG pathway eaj00790
Class: Metabolism > Metabolism of cofactors and vitamins
